Glycine, serine, alanine, and threonine metabolism in Epibacterium ulvae U95
Subsystem of EMBL GEMs Epibacterium ulvae U95, a genome-scale metabolic model of Epibacterium ulvae U95. It holds 4 reactions and 3 genes.
The model file names no subsystems; reactions are grouped by the subsystem or pathway that their identifiers have in BiGG, VMH, KEGG or MetaCyc, so a group may be only a fragment of its pathway.

reaction | equation | compartment | EC | gene rule | PMID
Glycine C acetyltransferase  irreversible | L-2-Amino-3-oxobutanoate + Coenzyme A → Acetyl-CoA + Glycine | cytosol | 2.3.1.37 | WP_090220245.1 | -
HSDx | L-Homoserine + Nicotinamide adenine dinucleotide ⇌ L-Aspartate 4-semialdehyde + H+ + Nicotinamide adenine dinucleotide - reduced | cytosol | 1.1.1.3 | WP_090218612.1 | -
L-allo-Threonine Aldolase | L-Allo-threonine → Acetaldehyde + Glycine | cytosol | 4.1.2.5 | WP_090216623.1 | -
Threonine aldolase | L-Threonine → Acetaldehyde + Glycine | cytosol | 4.1.2.5 | WP_090216623.1 | -